sucrose degradation III (sucrose invertase)

Organism: Zea mays Il14H
Source: MaizeGDB_E2P2_Il14H E2P2 pathway table (computationally predicted pathway/genome database)

Reactions in order:
1. sucrose + H2O => β-D-fructofuranose + D-glucopyranose (EC 3.2.1.26, 3.2.1.48; 3.2.1.48-RXN)
   enzyme: beta-fructofuranosidase, encoded by Zm00028ab015320, Zm00028ab068050, Zm00028ab068070, Zm00028ab068080, Zm00028ab076410, Zm00028ab084770, Zm00028ab093310, Zm00028ab134100, Zm00028ab143330, Zm00028ab186600, Zm00028ab187290, Zm00028ab194810, Zm00028ab206690, Zm00028ab215850, Zm00028ab235880, Zm00028ab237190, Zm00028ab250070, Zm00028ab250580, Zm00028ab349430, Zm00028ab434000, Zm00028ab434010, Zm00028ab439460
2. D-glucopyranose + ATP => D-glucopyranose 6-phosphate + ADP + H+ (EC 2.7.1.1, 2.7.1.2; GLUCOKIN-RXN)
   enzyme: hexokinase, encoded by Zm00028ab077880, Zm00028ab115110, Zm00028ab123770, Zm00028ab144800, Zm00028ab157250, Zm00028ab158200, Zm00028ab158220, Zm00028ab291150, Zm00028ab292770, Zm00028ab301490, Zm00028ab363150, Zm00028ab373080, Zm00028ab392690, Zm00028ab438990
3. α-D-glucose 6-phosphate <=> β-D-fructofuranose 6-phosphate (EC 5.3.1.9; PGLUCISOM-RXN)
   enzyme: glucose-6-phosphate isomerase, encoded by Zm00028ab059920, Zm00028ab103080, Zm00028ab323710, Zm00028ab407390
4. β-D-fructofuranose + ATP => H+ + β-D-fructofuranose 6-phosphate + ADP (EC 2.7.1.4; FRUCTOKINASE-RXN)
   enzyme: fructokinase, encoded by Zm00028ab028910, Zm00028ab050810, Zm00028ab084860, Zm00028ab148280, Zm00028ab151030, Zm00028ab239440, Zm00028ab268230, Zm00028ab375540, Zm00028ab382170
   follows step 1

Genes (49): Zm00028ab015320, Zm00028ab068050, Zm00028ab068070, Zm00028ab068080, Zm00028ab076410, Zm00028ab084770, Zm00028ab093310, Zm00028ab134100, Zm00028ab143330, Zm00028ab186600, Zm00028ab187290, Zm00028ab194810, Zm00028ab206690, Zm00028ab215850, Zm00028ab235880, Zm00028ab237190, Zm00028ab250070, Zm00028ab250580, Zm00028ab349430, Zm00028ab434000, Zm00028ab434010, Zm00028ab439460, Zm00028ab077880, Zm00028ab115110, Zm00028ab123770, Zm00028ab144800, Zm00028ab157250, Zm00028ab158200, Zm00028ab158220, Zm00028ab291150, Zm00028ab292770, Zm00028ab301490, Zm00028ab363150, Zm00028ab373080, Zm00028ab392690, Zm00028ab438990, Zm00028ab059920, Zm00028ab103080, Zm00028ab323710, Zm00028ab407390, Zm00028ab028910, Zm00028ab050810, Zm00028ab084860, Zm00028ab148280, Zm00028ab151030, Zm00028ab239440, Zm00028ab268230, Zm00028ab375540, Zm00028ab382170

Identifier: PWY-621
Synonyms: sucrose mobilization
Pathway class: Sucrose Degradation
Part of: superpathway of sucrose and starch metabolism I (non-photosynthetic tissue)
Evidence in the reference record: computational

Summary (from the reference record of this pathway):
In plants, sucrose is cleaved by either invertase or sucrose synthase. Invertase activity is found in the cytoplasm, vacuole, and apoplast, whereas sucrose cleavage by sucrose synthase is only found in the cytoplasm. Hexoses derived from sucrose degradation are used to meet the energy and substrate requirements for plant growth or are used in the synthesis of fructans, starch, and cellulose.
